# Cyanoamino acid metabolism - Lachnoanaerobaculum umeaense
KEGG pathway lua00460
Organism: Lachnoanaerobaculum umeaense (Prokaryotes > Bacteria > Clostridia > Lachnoanaerobaculum)
The steps and any description are KEGG's general ones. This genome's genes are matched to them by orthology.
Class: Metabolism > Metabolism of other amino acids

## Reactions
L-Aspartate => L-Asparagine. ATP + L-Aspartate + Ammonia <=> AMP + Diphosphate + L-Asparagine (R00483, EC 6.3.1.1). Catalysed by aspartate--ammonia ligase: D4A81_01125.
L-Asparagine => L-Aspartate. L-Asparagine + H2O <=> L-Aspartate + Ammonia (R00485, EC 3.5.1.1). Catalysed by L-asparaginase: D4A81_05920.
Dhurrin => (S)-4-Hydroxymandelonitrile. Dhurrin + H2O <=> (S)-4-Hydroxymandelonitrile + beta-D-Glucose (R10035, EC 3.2.1.21). Catalysed by beta-glucosidase: D4A81_01975, D4A81_01985, D4A81_11510.
Glycine <=> L-Serine. 5,10-Methylenetetrahydrofolate + Glycine + H2O <=> Tetrahydrofolate + L-Serine (R00945, EC 2.1.2.1). Catalysed by glycine hydroxymethyltransferase: D4A81_10110.
Prunasin => Mandelonitrile. Prunasin + H2O <=> Mandelonitrile + D-Glucose (R02558, EC 3.2.1.21). Catalysed by beta-glucosidase: D4A81_01975, D4A81_01985, D4A81_11510.
Amygdalin => Prunasin. Prunasin + D-Glucose <=> Amygdalin + H2O (R02985, EC 3.2.1.21). Catalysed by beta-glucosidase: D4A81_01975, D4A81_01985, D4A81_11510.
Lotaustralin => (2R)-2-Hydroxy-2-methylbutanenitrile. Lotaustralin + H2O <=> (2R)-2-Hydroxy-2-methylbutanenitrile + beta-D-Glucose (R10039, EC 3.2.1.21). Catalysed by beta-glucosidase: D4A81_01975, D4A81_01985, D4A81_11510.
Linamarin => Acetone cyanohydrin. Linamarin + H2O <=> Acetone cyanohydrin + beta-D-Glucose (R10040, EC 3.2.1.21). Catalysed by beta-glucosidase: D4A81_01975, D4A81_01985, D4A81_11510.
